UDP-N-acetyl-alpha-D-glucosamine biosynthesis in Rubrimonas cliftonensis

Class: Nucleotide-sugar biosynthesis. Proteins placed by automatic annotation (unreviewed entries).

Sub-pathway: UDP-N-acetyl-alpha-D-glucosamine from N-acetyl-alpha-D-glucosamine 1-phosphate
Step 1 of 1: UDP-N-acetylglucosamine diphosphorylase (EC 2.7.7.23); glucosamine-1-phosphate N-acetyltransferase (EC 2.3.1.157). Genes: glmU (SAMN05444370_10813, A0A1H4CT01)
  N-acetyl-alpha-D-glucosamine 1-phosphate + UTP + H(+) = UDP-N-acetyl-alpha-D-glucosamine + diphosphate [RHEA:13509]
  alpha-D-glucosamine 1-phosphate + acetyl-CoA = N-acetyl-alpha-D-glucosamine 1-phosphate + CoA + H(+) [RHEA:13725]
